Ubiquinone and other terpenoid-quinone biosynthesis in Pseudovibrio sp. (strain FO-BEG1)
Subsystem of Path2Models BMID000000140800, a genome-scale metabolic model of Pseudovibrio sp. (strain FO-BEG1). It holds 19 reactions and 13 genes.
The model assigns no subsystems; reactions are grouped by the KEGG pathway of their KEGG reaction, so a group may be only a fragment of its pathway. Arrows are two-way because the pipeline did not curate directions.

reaction | equation | compartment | EC | gene rule | PMID
S-adenosyl-L-methionine:3-(all-trans-octaprenyl)benzene-1,2-diol 2-O-methyltransferase | H(+) + 2-methoxy-6-(all-trans-octaprenyl)phenol + S-adenosyl-L-homocysteine <=> S-adenosyl-L-methionine + 3-(all-trans-octaprenyl)benzene-1,2-diol | intracellular | 2.1.1.222, 2.1.1.64 | PSE_0011 | -
R04987 | 3-(all-trans-octaprenyl)benzene-1,2-diol + H2O + NADP(+) <=> H(+) + 2-octaprenylphenol + dioxygen + NADPH | intracellular | 1.14.13.- | PSE_0480 | -
3-octaprenyl-4-hydroxybenzoate carboxy-lyase | H(+) + 4-hydroxy-3-octaprenylbenzoate <=> CO(2) + 2-octaprenylphenol | intracellular | 4.1.1.- | PSE_0814 or PSE_0815 | -
4-hydroxy-3-polyprenylbenzoate carboxy-lyase | H(+) + 4-Hydroxy-3-polyprenylbenzoate <=> CO(2) + 2-Polyprenylphenol | intracellular | 4.1.1.- | PSE_0814 or PSE_0815 | -
2-polyprenylphenol,NADPH:oxygen oxidoreductase (6-hydroxylating) | H2O + NADP(+) + 2-Polyprenyl-6-hydroxyphenol <=> H(+) + dioxygen + 2-Polyprenylphenol + NADPH | intracellular | - | PSE_0480 | -
4-Hydroxyphenylpyruvate:oxygen oxidoreductase (hydroxylating,decarboxylating) | CO(2) + homogentisate <=> 3-(4-hydroxyphenyl)pyruvate + dioxygen | intracellular | 1.13.11.27 | PSE_4951 | -
L-tyrosine:2-oxoglutarate aminotransferase | 2-oxoglutarate + L-tyrosine zwitterion <=> 3-(4-hydroxyphenyl)pyruvate + L-glutamate | intracellular | 2.6.1.1, 2.6.1.5, 2.6.1.57, 2.6.1.9 | PSE_4381 or PSE_0146 or PSE_0704 | -
R08773 | H2O + 2-Polyprenyl-6-methoxy-1,4-benzoquinone <=> dioxygen + 2-Polyprenyl-6-methoxyphenol | intracellular | 1.14.13.- | PSE_0260 or PSE_3188 | -
S-adenosyl-L-methionine:3-polyprenylcatechol 1-O-methyltransferase | H(+) + S-adenosyl-L-homocysteine + 2-Polyprenyl-6-methoxyphenol <=> S-adenosyl-L-methionine + 2-Polyprenyl-6-hydroxyphenol | intracellular | 2.1.1.222 | PSE_0011 | -
R08781 | S-adenosyl-L-homocysteine + Ubiquinone <=> S-adenosyl-L-methionine + 2-Polyprenyl-3-methyl-5-hydroxy-6-methoxy-1,4-benzoquinone | intracellular | 2.1.1.114, 2.1.1.64 | PSE_0011 | -
R05614 | H(+) + S-adenosyl-L-homocysteine + Ubiquinone-8 <=> S-adenosyl-L-methionine + 5-hydroxy-6-methoxy-3-methyl-2-octaprenyl-1,4-benzoquinone | intracellular | 2.1.1.64 | PSE_0011 | -
R06859 | H(+) + Phylloquinone + S-adenosyl-L-homocysteine <=> S-adenosyl-L-methionine + demethylphylloquinone | intracellular | 2.1.1.163 | PSE_0479 | -
S-adenosyl-L-methione:demethylmenaquinone methyltransferase | H(+) + S-adenosyl-L-homocysteine + Menaquinone <=> S-adenosyl-L-methionine + 2-Demethylmenaquinone | intracellular | 2.1.1.163 | PSE_0479 | -
R08774 | S-adenosyl-L-homocysteine + 2-Polyprenyl-3-methyl-6-methoxy-1,4-benzoquinone <=> S-adenosyl-L-methionine + 2-Polyprenyl-6-methoxy-1,4-benzoquinone | intracellular | 2.1.1.201 | PSE_0479 | -
methyltransferase | H(+) + S-adenosyl-L-homocysteine + 2-Octaprenyl-3-methyl-6-methoxy-1,4-benzoquinone <=> S-adenosyl-L-methionine + 6-methoxy-2-octaprenyl-1,4-benzoquinone | intracellular | 2.1.1.163, 2.1.1.201 | PSE_0479 | -
R04989 | 2-methoxy-6-(all-trans-octaprenyl)phenol + dioxygen + NADPH <=> 6-methoxy-2-octaprenyl-1,4-benzoquinone + H2O + NADP(+) | intracellular | 1.14.13.- | PSE_0260 or PSE_3188 | -
4-Hydroxybenzoyl-CoA hydrolase | H2O + 4-hydroxybenzoyl-CoA(4-) <=> H(+) + CoA + 4-hydroxybenzoate | intracellular | 3.1.2.23 | PSE_3158 | -
Polyisopentenylpyrolinate:4-hydroxybenzoate nonaprenyltransferase | H(+) + diphosphate(3-) + 4-Hydroxy-3-polyprenylbenzoate <=> 4-hydroxybenzoate + all-trans-Polyprenyl diphosphate | intracellular | 2.5.1.-, 2.5.1.39 | PSE_1531 | -
all-trans-octaprenyl-diphosphate:4-hydroxybenzoate 3-octaprenyltransferase | 4-hydroxybenzoate + all-trans-Octaprenyl diphosphate <=> diphosphate(3-) + 4-hydroxy-3-octaprenylbenzoate | intracellular | 2.5.1.-, 2.5.1.39 | PSE_1531 | -

Genes: PSE_0011, PSE_0480, PSE_0814, PSE_0815, PSE_3158, PSE_4951, PSE_1531, PSE_0479, PSE_0260, PSE_3188, PSE_4381, PSE_0146, PSE_0704